A KEGG organism pathway
Organism: Gimesia fumaroli (Prokaryotes > Bacteria > Planctomycetota > Gimesia)
Derived from the reference map by orthology, which does not show that the pathway is active here.

Reaction sequence 1 (genes listed for only part of it):
(1) D-Galactose <=> alpha-D-Galactose (R10619, EC 5.1.3.3). Catalysed by aldose 1-epimerase: mro_1 (Enr17x_10830), mro_2 (Enr17x_40260), galM (Enr17x_02750).
(2) alpha-D-Galactose => alpha-D-Galactose 1-phosphate. Reaction R01092. No gene is listed for this step.
(3) alpha-D-Galactose 1-phosphate + UDP-glucose <=> UDP-alpha-D-galactose + D-Glucose 1-phosphate. UDP-glucose + alpha-D-Galactose 1-phosphate <=> D-Glucose 1-phosphate + UDP-alpha-D-galactose (R00955, EC 2.7.7.12). Catalysed by UDPglucose--hexose-1-phosphate uridylyltransferase: galT (Enr17x_44420).
(4) UDP-alpha-D-galactose <=> UDP-glucose. UDP-glucose <=> UDP-alpha-D-galactose (R00291, EC 5.1.3.2). Catalysed by UDP-glucose 4-epimerase: Enr17x_44470, galE (Enr17x_30110), strE (Enr17x_48420).

Further reactions:
D-Galactonate => 2-Dehydro-3-deoxy-D-galactonate. D-Galactonate <=> 2-Dehydro-3-deoxy-D-galactonate + H2O (R03033, EC 4.2.1.6). Catalysed by galactonate dehydratase: dgoD_1 (Enr17x_23710).
D-Tagatose 6-phosphate <=> D-Tagatose 1,6-bisphosphate. D-Tagatose 6-phosphate + ATP <=> D-Tagatose 1,6-bisphosphate + ADP (R03236, EC 2.7.1.11, 2.7.1.144). Catalysed by tagatose 6-phosphate kinase: lacC (Enr17x_27600); ATP-dependent phosphofructokinase / diphosphate-dependent phosphofructokinase: pfkA1_1 (Enr17x_24270), pfkA1_2 (Enr17x_30990), pfp (Enr17x_03440).
alpha-D-Glucose <=> alpha-D-Glucose 6-phosphate. ATP + alpha-D-Glucose <=> ADP + alpha-D-Glucose 6-phosphate (R01786, EC 2.7.1.2). Catalysed by glucokinase: glcK_1 (Enr17x_48860), glcK_2 (Enr17x_56580).
D-Glucose 1-phosphate <=> alpha-D-Glucose 6-phosphate (R00959, EC 5.4.2.2). Catalysed by phosphoglucomutase: pgcA (Enr17x_09570).

This pathway is Galactose metabolism - Gimesia fumaroli.
KEGG pathway gfm00052
Class: Metabolism > Carbohydrate metabolism
